NLRP3
Organism: Homo sapiens
Evidence: text mining, prediction, high-throughput screens or automatic expansion of pathway diagrams; not curated as such by hand
Identifier: Q96P20
Protein name: NACHT, LRR and PYD domains-containing protein 3

Text-mined or predicted regulation:
JUN (Transcription factor Jun) acts on NLRP3 [Sparser; PMID 32929041]
FOSB+JUN complex induces transcription of NLRP3 [ExTRI; PMID 9494073]
FOSB+JUNB complex induces transcription of NLRP3 [ExTRI; PMID 9494073]
FOSB+JUND complex induces transcription of NLRP3 [ExTRI; PMID 9494073]
FOSL1+JUN complex induces transcription of NLRP3 [ExTRI; PMID 9494073]
FOSL1+JUNB complex induces transcription of NLRP3 [ExTRI; PMID 9494073]
FOSL1+JUND complex induces transcription of NLRP3 [ExTRI; PMID 9494073]
FOSL2+JUN complex induces transcription of NLRP3 [ExTRI; PMID 9494073]
FOSL2+JUNB complex induces transcription of NLRP3 [ExTRI; PMID 9494073]
FOSL2+JUND complex induces transcription of NLRP3 [ExTRI; PMID 9494073]
FOS+JUN complex induces transcription of NLRP3 [ExTRI; PMID 9494073]
FOS+JUNB complex induces transcription of NLRP3 [ExTRI; PMID 9494073]
FOS+JUND complex induces transcription of NLRP3 [ExTRI; PMID 9494073]
HESX1 (Homeobox expressed in ES cells 1) induces transcription of NLRP3 [ExTRI; PMID 2145724]
JUN complex induces transcription of NLRP3 [ExTRI; PMID 9494073]
JUNB complex induces transcription of NLRP3 [ExTRI; PMID 9494073]
JUNB+JUND complex induces transcription of NLRP3 [ExTRI; PMID 9494073]
JUND complex induces transcription of NLRP3 [ExTRI; PMID 9494073]
JUN+JUNB complex induces transcription of NLRP3 [ExTRI; PMID 9494073]
JUN+JUND complex induces transcription of NLRP3 [ExTRI; PMID 9494073]
KLF5 (Krueppel-like factor 5) induces transcription of NLRP3 [ExTRI; PMID 20086047]
NFKB1 complex induces transcription of NLRP3 [ExTRI; PMID 22569257]
NFKB1+NFKB2 complex induces transcription of NLRP3 [ExTRI; PMID 22569257]
NFKB1+REL complex induces transcription of NLRP3 [ExTRI; PMID 22569257]
NFKB1+RELA complex induces transcription of NLRP3 [ExTRI; PMID 22569257]
NFKB1+RELB complex induces transcription of NLRP3 [ExTRI; PMID 22569257]
NFKB2 complex induces transcription of NLRP3 [ExTRI; PMID 22569257]
NFKB2+REL complex induces transcription of NLRP3 [ExTRI; PMID 22569257]
NFKB2+RELA complex induces transcription of NLRP3 [ExTRI; PMID 22569257]
NFKB2+RELB complex induces transcription of NLRP3 [ExTRI; PMID 22569257]
REL complex induces transcription of NLRP3 [ExTRI; PMID 22569257]
RELA complex induces transcription of NLRP3 [ExTRI; PMID 22569257]
RELA+RELB complex induces transcription of NLRP3 [ExTRI; PMID 22569257]
RELB complex induces transcription of NLRP3 [ExTRI; PMID 22569257]
REL+RELA complex induces transcription of NLRP3 [ExTRI; PMID 22569257]
REL+RELB complex induces transcription of NLRP3 [ExTRI; PMID 22569257]
Transcription factors without a cited paper, each regulates transcription of NLRP3: BATF [ENCODE-proximal]; CTCF, EGR1, ESR1, ETS1, FOXP1, VDR [PAZAR, DoRothEA confidence D]; HOXA9, LYL1, MEIS1, SNAPC4, TBX21 [ReMap, DoRothEA confidence D]; SPI1 [ARACNe-GTEx, PAZAR, DoRothEA confidence D]; STAT1 [PAZAR, ReMap, DoRothEA confidence B]
Phosphorylation at Ser198 by JUN [Sparser; PMID 32929041]
Phosphorylation at Ser295 by PRKD1 [REACH, Sparser; PMID 30844378, 31036962, 33627128, 33850310]